Organism: Calamus simplicifolius
Source: MapMan bin assignment (PLAZA 5.0)

Genes assigned to this bin (1):
- CALSI_Maker00030476

MapMan bin: Secondary metabolism > terpenoids > carotenoid biosynthesis > apocarotenoids > class-CCD4 carotenoid cleavage dioxygenase
Identifier: 9.1.6.3.2
Parent bin: Secondary metabolism > terpenoids > carotenoid biosynthesis > apocarotenoids
